Protein neddylation in Syncephalastrum racemosum

Class: Protein modification. Proteins placed by automatic annotation (unreviewed entries).

Other members. Genes: BCR43DRAFT_507701 (A0A1X2H4G8), BCR43DRAFT_460079 (A0A1X2H7B9)
